Pathway: Glycine, serine and threonine metabolism - Poseidonibacter lekithochrous
KEGG pathway alk00260
Organism: Poseidonibacter lekithochrous (Prokaryotes > Bacteria > Campylobacterota > Poseidonibacter)
The steps and any description are KEGG's general ones. This genome's genes are matched to them by orthology.
Class: Metabolism > Amino acid metabolism

Serine is derived from 3-phospho-D-glycerate, an intermediate of glycolysis, and glycine is derived from serine. Threonine is an essential amino acid, which animals cannot synthesize. In bacteria and plants, threonine is derived from aspartate.

## Threonine biosynthesis, aspartate => homoserine => threonine (module M00018, complete in this genome)
1) L-Aspartate => 4-Phospho-L-aspartate. ATP + L-Aspartate <=> ADP + 4-Phospho-L-aspartate (R00480, EC 2.7.2.4). Catalysed by aspartate kinase: lysC (ALEK_1849).
2) 4-Phospho-L-aspartate => L-Aspartate 4-semialdehyde. L-Aspartate 4-semialdehyde + Orthophosphate + NADP+ <=> 4-Phospho-L-aspartate + NADPH + H+ (R02291, EC 1.2.1.11). Catalysed by aspartate-semialdehyde dehydrogenase: asd (ALEK_2518).
3) L-Aspartate 4-semialdehyde <=> L-Homoserine. L-Homoserine + NAD+ <=> L-Aspartate 4-semialdehyde + NADH + H+ (R01773, EC 1.1.1.3). Catalysed by homoserine dehydrogenase: hom (ALEK_0121). Alternatively: L-Homoserine + NADP+ <=> L-Aspartate 4-semialdehyde + NADPH + H+ (R01775, EC 1.1.1.3). Catalysed by homoserine dehydrogenase: hom.
4) L-Homoserine => O-Phospho-L-homoserine. ATP + L-Homoserine <=> ADP + O-Phospho-L-homoserine (R01771, EC 2.7.1.39). Catalysed by homoserine kinase: thrB (ALEK_0432).
5) O-Phospho-L-homoserine => L-Threonine. O-Phospho-L-homoserine + H2O <=> L-Threonine + Orthophosphate (R01466, EC 4.2.3.1). Catalysed by threonine synthase: thrC (ALEK_0460).

## Serine biosynthesis, glycerate-3P => serine (module M00020, partly present)
1) 3-Phospho-D-glycerate <=> 3-Phosphonooxypyruvate. 3-Phospho-D-glycerate + NAD+ <=> 3-Phosphonooxypyruvate + NADH + H+ (R01513, EC 1.1.1.95). Catalysed by D-3-phosphoglycerate dehydrogenase / 2-oxoglutarate reductase: serA (ALEK_0439).
2) 3-Phosphonooxypyruvate <=> O-Phospho-L-serine. Reaction R04173. No gene is listed for this step.
3) O-Phospho-L-serine => L-Serine. O-Phospho-L-serine + H2O <=> L-Serine + Orthophosphate (R00582, EC 3.1.3.3). Catalysed by phosphoserine phosphatase: serB (ALEK_3128).

## Further reactions
- Glycine <=> L-Serine. 5,10-Methylenetetrahydrofolate + Glycine + H2O <=> Tetrahydrofolate + L-Serine (R00945, EC 2.1.2.1). Catalysed by glycine hydroxymethyltransferase: glyA1 (ALEK_0960), glyA2 (ALEK_1161).
- L-Serine => Pyruvate. L-Serine <=> Pyruvate + Ammonia (R00220, EC 4.3.1.17, 4.3.1.19). Catalysed by L-serine dehydratase: sdaA (ALEK_0580); threonine dehydratase: ilvA (ALEK_0466).
- L-Threonine <=> Glycine. L-Threonine <=> Glycine + Acetaldehyde (R00751, EC 4.1.2.48). Catalysed by threonine aldolase: ALEK_0352.
- Glycine <=> L-Allothreonine. L-Allothreonine <=> Glycine + Acetaldehyde (R06171, EC 4.1.2.48). Catalysed by threonine aldolase: ALEK_0352.
- L-Threonine => 2-Oxobutanoate. L-Threonine <=> 2-Oxobutanoate + Ammonia (R00996, EC 4.3.1.19). Catalysed by threonine dehydratase: ilvA.
- L-Serine <=> D-Serine (R00589, EC 5.1.1.10). Catalysed by amino-acid racemase: ALEK_1671.
- L-Serine => Phosphatidylserine. CDP-diacylglycerol + L-Serine <=> CMP + Phosphatidylserine (R01800, EC 2.7.8.8). Catalysed by CDP-diacylglycerol---serine O-phosphatidyltransferase: pssA (ALEK_1877).
- L-Serine => L-Tryptophan. L-Serine + Indoleglycerol phosphate <=> L-Tryptophan + D-Glyceraldehyde 3-phosphate + H2O (R02722, EC 4.2.1.20). Catalysed by tryptophan synthase alpha chain: trpA (ALEK_2793); tryptophan synthase beta chain: trpB1 (ALEK_1013), trpB2 (ALEK_1775).
- D-Glycerate => 2-Phospho-D-glycerate. D-Glycerate + ATP <=> 2-Phospho-D-glycerate + ADP (R08572, EC 2.7.1.165). Catalysed by glycerate 2-kinase: garK (ALEK_2015).
- 2-Phospho-D-glycerate <=> 3-Phospho-D-glycerate (R01518, EC 5.4.2.12). Catalysed by 2,3-bisphosphoglycerate-independent phosphoglycerate mutase: pgm (ALEK_2935).

## Modules complete in this genome
- Threonine biosynthesis, aspartate => homoserine => threonine (M00018)
